# Sphingolipid metabolism - Streptomyces sp. NL15-2K
KEGG pathway kbu00600
Organism: Streptomyces sp. NL15-2K (Prokaryotes > Bacteria > Actinomycetota > Streptomyces)
The steps and any description are KEGG's general ones. This genome's genes are matched to them by orthology.
Class: Metabolism > Lipid metabolism

Reactions:
- Digalactosylceramide => Galactosylceramide. Digalactosylceramide + H2O <=> Galactosylceramide + D-Galactose (R04019, EC 3.2.1.22). Catalysed by alpha-galactosidase: Q4V64_38115, Q4V64_47165, Q4V64_48925.
- Glucosylceramide => N-Acylsphingosine. Glucosylceramide + H2O <=> D-Glucose + N-Acylsphingosine (R01498, EC 3.2.1.45). Catalysed by glucosylceramidase: Q4V64_35750.
- Lactosylceramide => Glucosylceramide. Lactosylceramide + H2O <=> Glucosylceramide + D-Galactose (R03355, EC 3.2.1.23). Catalysed by beta-galactosidase: Q4V64_20570, Q4V64_41075, Q4V64_44320, Q4V64_46485, Q4V64_02020, Q4V64_02095, Q4V64_03285.
- Gangliotriaosylceramide-II3 sulfate => Lactosylceramide sulfate. Gangliotriaosylceramide-II3 sulfate + H2O <=> Lactosylceramide sulfate + N-Acetyl-D-galactosamine (R12963, EC 3.2.1.52). Catalysed by hexosaminidase: Q4V64_06545, Q4V64_19625, Q4V64_32495.
- GM4 => Galactosylceramide. Galactosylceramide + N-Acetylneuraminate <=> GM4 + H2O (R04018, EC 3.2.1.18). Catalysed by sialidase-1: Q4V64_45945.
- Globoside => alpha-D-Galactosyl-(1->4)-beta-D-galactosyl-(1->4)-beta-D-glucosyl-(1<->1)-ceramide. alpha-D-Galactosyl-(1->4)-beta-D-galactosyl-(1->4)-beta-D-glucosyl-(1<->1)-ceramide + N-Acetyl-D-galactosamine <=> Globoside + H2O (R04184, EC 3.2.1.52). Catalysed by hexosaminidase: Q4V64_06545, Q4V64_19625, Q4V64_32495.
- alpha-D-Galactosyl-(1->4)-beta-D-galactosyl-(1->4)-beta-D-glucosyl-(1<->1)-ceramide => Lactosylceramide. alpha-D-Galactosyl-(1->4)-beta-D-galactosyl-(1->4)-beta-D-glucosyl-(1<->1)-ceramide + H2O <=> D-Galactose + Lactosylceramide (R03618, EC 3.2.1.22). Catalysed by alpha-galactosidase: Q4V64_38115, Q4V64_47165, Q4V64_48925.
- N-Acetyl-D-galactosaminyl-(N-acetylneuraminyl)-D-galactosyl-D-glucosylceramide => GM3. N-Acetyl-D-galactosaminyl-(N-acetylneuraminyl)-D-galactosyl-D-glucosylceramide + H2O <=> GM3 + N-Acetyl-D-galactosamine (R04586, EC 3.2.1.52). Catalysed by hexosaminidase: Q4V64_06545, Q4V64_19625, Q4V64_32495.
- GM3 => Lactosylceramide. Lactosylceramide + N-Acetylneuraminate <=> GM3 + H2O (R03491, EC 3.2.1.18). Catalysed by sialidase-1: Q4V64_45945.
- GA2 => Lactosylceramide. GA2 + H2O <=> Lactosylceramide + N-Acetyl-D-galactosamine (R03492, EC 3.2.1.52). Catalysed by hexosaminidase: Q4V64_06545, Q4V64_19625, Q4V64_32495.
- D-Glucosylsphingosine => Sphingosine. D-Glucosylsphingosine + H2O <=> D-Glucose + Sphingosine (R13178, EC 3.2.1.45). Catalysed by glucosylceramidase: Q4V64_35750.
